AGORA2 Lachnospiraceae nov ERR1022402: Folate metabolism
Organism: Lachnospiraceae nov ERR1022402
19 reactions and 12 genes.
Reactions are grouped by the subsystem they have in other AGORA2 strains.

reaction | equation | compartment | EC | gene rule | PMID
ADCS: 4-amino-4-deoxychorismate synthase | chorismate + L-glutamine → 4-amino-4-deoxychorismate + L-glutamate | cytoplasm | 2.6.1.85 | ERR1022402.contigs.RAST.CDS.136 | -
DHFS: dihydrofolate synthase | ATP + Dihydropteroate + L-glutamate → ADP + 7,8-Dihydrofolate + H+ + phosphate | cytoplasm | 6.3.2.12 | (ERR1022402.contigs.RAST.CDS.1884 or ERR1022402.contigs.RAST.CDS.2133) and (ERR1022402.contigs.RAST.CDS.2133 or ERR1022402.contigs.RAST.CDS.1884) | -
DHFOR2: dihydrofolate reductase | 7,8-Dihydrofolate + NADP+ ⇌ Folate + NADPH | cytoplasm | 1.5.1.3 | ERR1022402.contigs.RAST.CDS.694 or ERR1022402.contigs.RAST.CDS.844 | -
DHFR: Dihydrofolate Reductase | 7,8-Dihydrofolate + H+ + NADPH ⇌ NADP+ + 5,6,7,8-Tetrahydrofolate | cytoplasm | 1.5.1.3 | ERR1022402.contigs.RAST.CDS.694 or ERR1022402.contigs.RAST.CDS.844 | -
FPGS_tm: TetrahydrofolateL-glutamate gamma-ligase (ADP-forming) | ATP + L-glutamate + 5,6,7,8-Tetrahydrofolate → ADP + H+ + phosphate + Tetrahydrofolyl-[Glu](2) | cytoplasm | 6.3.2.17 | (ERR1022402.contigs.RAST.CDS.2133 or ERR1022402.contigs.RAST.CDS.1884) and (ERR1022402.contigs.RAST.CDS.2133 or ERR1022402.contigs.RAST.CDS.1884) | -
FTHFL: Formate-Tetrahydrofolate Ligase | ATP + Formate + 5,6,7,8-Tetrahydrofolate → 10-Formyltetrahydrofolate + ADP + phosphate | cytoplasm | 6.3.2.17 | ERR1022402.contigs.RAST.CDS.2719 | -
FPGS7: Folylpolyglutamate Synthetase (10Fthf) | 10-Formyltetrahydrofolate + ATP + 4 L-glutamate → 10-formyltetrahydrofolate-[Glu](5) + ADP + 3 H2O + H+ + phosphate | cytoplasm | 6.3.2.17 | (ERR1022402.contigs.RAST.CDS.1884 or ERR1022402.contigs.RAST.CDS.2133) and (ERR1022402.contigs.RAST.CDS.1884 or ERR1022402.contigs.RAST.CDS.2133) | -
MTHFC: Methenyltetrahydrofolate Cyclohydrolase | H2O + 5,10-Methenyltetrahydrofolate ⇌ 10-Formyltetrahydrofolate + H+ | cytoplasm | 3.5.4.9 | ERR1022402.contigs.RAST.CDS.2719 or (ERR1022402.contigs.RAST.CDS.2718 and ERR1022402.contigs.RAST.CDS.2718) | -
DAPMDH: Meso-diaminopimelate D-dehydrogenase | meso-2,6-Diaminoheptanedioate + H2O + NADP+ ⇌ H+ + L-2-Amino-6-oxopimelate + NADPH + Ammonium | cytoplasm | 1.4.1.16 | ERR1022402.contigs.RAST.CDS.1196 | -
DHPS: dihydropteroate synthase | 2-Amino-4-hydroxy-6-hydroxymethyl-7,8-dihydropteridine + 4-Aminobenzoate → Dihydropteroate + H2O | cytoplasm | 2.5.1.15 | ERR1022402.contigs.RAST.CDS.1886 | -
FTHFCL: 5-Formethyltetrahydrofolate Cyclo-Ligase | 5-formyltetrahydrofolate(2-) + ATP → ADP + 5,10-Methenyltetrahydrofolate + phosphate | cytoplasm | 6.3.3.2 | ERR1022402.contigs.RAST.CDS.2566 | -
MTHFD: Methylenetetrahydrofolate Dehydrogenase (NADP) | 5,10-Methylenetetrahydrofolate + NADP+ ⇌ 5,10-Methenyltetrahydrofolate + NADPH | cytoplasm | 1.5.1.5 | ERR1022402.contigs.RAST.CDS.2718 and ERR1022402.contigs.RAST.CDS.2718 | -
HPPK: 2-amino-4-hydroxy-6-hydroxymethyldihydropteridine diphosphokinase | 2-Amino-4-hydroxy-6-hydroxymethyl-7,8-dihydropteridine + ATP → 2-Amino-4-hydroxy-6-hydroxymethyl-7,8-dihydropteridine diphosphate + AMP + H+ | cytoplasm | 2.7.6.3 | ERR1022402.contigs.RAST.CDS.1887 | -
FOLD3: dihydropteroate synthase | 2-Amino-4-hydroxy-6-hydroxymethyl-7,8-dihydropteridine diphosphate + 4-Aminobenzoate → Dihydropteroate + Diphosphate | cytoplasm | 2.5.1.15 | ERR1022402.contigs.RAST.CDS.1886 | -
METFR: methylenetetrahydrofolate reductase NADPH2 | 5-Methyltetrahydrofolate + NADP+ ⇌ 2 H+ + 5,10-Methylenetetrahydrofolate + NADPH | cytoplasm | 1.5.1.20 | - | -
r0120: GTP 7, 8-8, 9-Dihydrolase | GTP + H2O → Formamidopyrimidine nucleoside triphosphate | cytoplasm | 3.5.4.16 | ERR1022402.contigs.RAST.CDS.1988 | -
r0775: Formamidopyrimidine Nucleoside Triphosphate 7, 8-8, 9-Dihydrolase | Formamidopyrimidine nucleoside triphosphate + H2O → 2,5-Diaminopyrimidine nucleoside triphosphate + Formate + H+ | cytoplasm | 3.5.4.16 | ERR1022402.contigs.RAST.CDS.1988 | -
r0777: GTP 7, 8-8, 9-Dihydrolase | 2,5-Diaminopyrimidine nucleoside triphosphate → 2,5-Diamino-6-(5-triphosphoryl-3,4-trihydroxy-2-oxopentyl)- amino-4-oxopyrimidine | cytoplasm | 3.5.4.16 | ERR1022402.contigs.RAST.CDS.1988 | -
r0708: 2-Amino-4-Hydroxy-6- (Erythro-1, 2, 3-Trihydroxypropyl) Dihydropteridine Triphosphate 7, 8-8, 9-Dihydrolase | 7,8-dihydroneopterin 3-triphosphate(4-) + H2O → 2,5-Diamino-6-(5-triphosphoryl-3,4-trihydroxy-2-oxopentyl)- amino-4-oxopyrimidine | cytoplasm | 3.5.4.16 | ERR1022402.contigs.RAST.CDS.1988 | -